Organism: Durio zibethinus
Source: MapMan bin assignment (PLAZA 5.0)

Genes assigned to this bin (3):
- Duzib264G1109
- Duzib147G0762
- Duzib251G0327

MapMan bin: Solute transport > primary active transport > ABC superfamily > ABC1 family > subfamily ABCD transporter
Identifier: 24.1.3.1.3
Parent bin: Solute transport > primary active transport > ABC superfamily > ABC1 family
